Iron-sulfur cluster biosynthesis in Cuneatibacter caecimuris

Class: Cofactor biosynthesis. Proteins placed by automatic annotation (unreviewed entries).

Member: cysteine desulfurase (EC 2.8.1.7). Genes: iscS (EV209_3035, A0A4Q7NZE0), iscS (EV209_2300, A0A4Q7P476)
  (sulfur carrier)-H + L-cysteine = (sulfur carrier)-SH + L-alanine [RHEA:43892]
